A KEGG organism pathway
Organism: Marinobacter salarius (Prokaryotes > Bacteria > other Gammaproteobacteria > Marinobacter)
Genes are placed on KEGG's reference pathway by orthology. The organism may not use every step.

Reactions:
- Palmitoyl-CoA => Hexadecanoic acid. Palmitoyl-CoA + H2O <=> CoA + Hexadecanoic acid (R01274, EC 3.1.2.2, 3.1.2.-). Catalysed by acyl-CoA thioesterase I: AU15_06460; acyl-CoA thioesterase: AU15_01640.
- Stearoyl-CoA => Oleoyl-CoA. Stearoyl-CoA + 2 Ferrocytochrome b5 + Oxygen + 2 H+ <=> Oleoyl-CoA + 2 Ferricytochrome b5 + 2 H2O (R02222, EC 1.14.19.1). Catalysed by stearoyl-CoA desaturase (Delta-9 desaturase): AU15_06055.
- Links Stearoyl-CoA and Oleoyl-CoA. Stearoyl-CoA + NADPH + H+ + Oxygen <=> Oleoyl-CoA + NADP+ + 2 H2O (R12048, EC 1.14.19.-). Catalysed by stearoyl-CoA 9-desaturase NADPH oxidoreductase: AU15_11895.
- Palmitoyl-CoA => Palmitoleoyl-CoA. Palmitoyl-CoA + 2 Ferrocytochrome b5 + Oxygen + 2 H+ <=> Palmitoleoyl-CoA + 2 Ferricytochrome b5 + 2 H2O (R12173, EC 1.14.19.1). Catalysed by stearoyl-CoA desaturase (Delta-9 desaturase): AU15_06055.

This pathway is Biosynthesis of unsaturated fatty acids - Marinobacter salarius.
KEGG pathway msr01040
Class: Metabolism > Lipid metabolism
